AMP biosynthesis via salvage pathway in Gimesia fumaroli

Class: Purine metabolism. Proteins placed by automatic annotation (unreviewed entries).

Sub-pathway: AMP from ADP
Step 1 of 1: adenylate kinase (EC 2.7.4.3). Genes: adk (Enr17x_48050, A0A518II27)
  AMP + ATP = 2 ADP [RHEA:12973]

Sub-pathway: AMP from adenine
Step 1 of 1: adenine phosphoribosyltransferase (EC 2.4.2.7). Genes: apt (Enr17x_06480, A0A518I6D6)
  AMP + diphosphate = 5-phospho-alpha-D-ribose 1-diphosphate + adenine [RHEA:16609]
